# LOC105168083 targets

Organism: Sesamum indicum
Source: PlantRegMap
Method: promoter motif matches that lie in conserved elements or pass the FunTFBS conservation filter

Targets with a functional binding site (FunTFBS) (4):
LOC105156974, LOC105169536, LOC105170156, LOC105173836

Targets with a motif in a conserved element (31):
LOC105157489 LOC105160902 LOC105161444 LOC105161944 LOC105164039 LOC105164399 LOC105164817 LOC105166803 LOC105168251 LOC105168456 LOC105169547 LOC105170065 LOC105170608 LOC105172662 LOC105173939 LOC105174004 LOC105174165 LOC105174550 LOC105175111 LOC105175175 LOC105175579 LOC105175845 LOC105176313 LOC105177061 LOC105177270
LOC105179613 LOC105179998 rps8 TRNAF-GAA TRNAG-UCC TRNAP-AGG

Product: protein SOMBRERO
